MapMan bin: Protein modification > phosphorylation > protein serine/threonine phosphatase superfamily > PPM/PP2C Mn/Mg-dependent phosphatase families > clade H phosphatase
Species: Solanum lycopersicum
Database: MapMan bin assignment (PLAZA 5.0)
Identifier: 18.4.25.2.8
Parent bin: Protein modification > phosphorylation > protein serine/threonine phosphatase superfamily > PPM/PP2C Mn/Mg-dependent phosphatase families

Genes assigned to this bin (5):
- Solyc05g009070.4
- LOC101257069 (probable protein phosphatase 2C 12)
- LOC101264465 (probable protein phosphatase 2C 5)
- Solyc07g024020.2
- Solyc07g024010.2
